GMP biosynthesis in Rheinheimera lutimaris

Class: Purine metabolism. Proteins placed by automatic annotation (unreviewed entries).

Sub-pathway: GMP from XMP (L-Gln route)
Step 1 of 1: GMP synthase (glutamine-hydrolyzing) (EC 6.3.5.2). Genes: guaA (HRH59_18715, A0A7Y5AU25)
  XMP + L-glutamine + ATP + H2O = GMP + L-glutamate + AMP + diphosphate + 2 H(+) [RHEA:11680]
